Protein export - Sphingomonas paludis CJ99
KEGG pathway spaf03060
Organism: Sphingomonas paludis CJ99 (Prokaryotes > Bacteria > Alphaproteobacteria > Sphingomonadales)
Projected from a reference pathway through KEGG orthologs, so not all of it need apply to this organism.
Only part of this genome's gene assignments is listed here.
Class: Genetic Information Processing > Folding, sorting and degradation

The protein export is the active transport of proteins from the cytoplasm to the exterior of the cell, or to the periplasmic compartment in Gram-negative bacteria. The sec dependent pathway is the general protein export system that transports newly synthesized proteins into or across the cell membrane. The translocation channel is formed from a conserved trimeric membrane protein complex, called the Sec61/SecY complex. The twin-arginine translocation (Tat) pathway is another protein transport system that transports folded proteins in bacteria, archaea, and chloroplasts. Many Tat systems comprise three functionally different membrane proteins, TatA, TatB, and TatC, but TatA and TatE seem to have overlapping functions, with TatA having by far the more important role.

Genes:
* ffs (ACPVPU_08070): signal recognition particle 4.5S RNA [K01983]
* secG (ACPVPU_09325): preprotein translocase subunit SecG [K03075]
